# A0A8I6AW41
Organism: Rattus norvegicus (translated from human by orthology)
Evidence: text mining, prediction, high-throughput screens or automatic expansion of pathway diagrams; not curated as such by hand
Identifier: A0A8I6AW41

Text-mined or predicted regulation:
1. Sp1 (Transcription factor Sp1) induces transcription of A0A8I6AW41 [ExTRI; PMID 18811981]
2. Tp53 (Cellular tumor antigen p53) induces transcription of A0A8I6AW41 [ExTRI, PAZAR, DoRothEA confidence D; PMID 18811981]
3. Transcription factors without a cited paper, each regulates transcription of A0A8I6AW41: A0A8I5ZMQ8, Egr1, Foxa1 [PAZAR, DoRothEA confidence D]